EMBL GEMs Pontibacillus marinus BH030004 DSM 16465: Butanoate metabolism
Organism: Pontibacillus marinus BH030004 DSM 16465
3 reactions and 3 genes.
The model file names no subsystems; reactions are grouped by the subsystem or pathway that their identifiers have in BiGG, VMH, KEGG or MetaCyc, so a group may be only a fragment of its pathway.

1. Butyrate kinase (BUTKr), EC 2.7.2.7
   ATP + Butyrate (n-C4:0) => ADP + Butanoyl phosphate  (cytosol)
   Genes: WP_036841910.1

2. Phosphate butyryltransferase (PBUTT), EC 2.3.1.19
   Butanoyl-CoA + Phosphate <=> CoA + Butanoyl phosphate  (cytosol)
   Genes: WP_027447923.1 or WP_027448535.1

3. HCO3 equilibration reaction (HCO3E), EC 4.2.1.1
   CO2 + H2O <=> H+ + Bicarbonate  (cytosol)
   Genes: none (spontaneous)

Genes: WP_036841910.1, WP_027447923.1, WP_027448535.1